Organism: Agromyces mariniharenae. Proteins placed by automatic annotation (unreviewed entries).

Member: pyridoxal 5'-phosphate synthase (glutamine hydrolyzing) (EC 4.3.3.6). Genes: pdxS (FYC51_16505, A0A5S4UW00)
  aldehydo-D-ribose 5-phosphate + D-glyceraldehyde 3-phosphate + L-glutamine = pyridoxal 5'-phosphate + L-glutamate + phosphate + 3 H2O + H(+) [RHEA:31507]
Member: pyridoxal 5'-phosphate synthase (glutamine hydrolyzing) (EC 4.3.3.6); glutaminase (EC 3.5.1.2). Genes: pdxT (FYC51_16510, A0A5S4UV03)
  aldehydo-D-ribose 5-phosphate + D-glyceraldehyde 3-phosphate + L-glutamine = pyridoxal 5'-phosphate + L-glutamate + phosphate + 3 H2O + H(+) [RHEA:31507]
  L-glutamine + H2O = L-glutamate + NH4(+) [RHEA:15889]

Pathway: pyridoxal 5'-phosphate biosynthesis (cofactor biosynthesis) in Agromyces mariniharenae.
